DUMP biosynthesis in Clavibacter michiganensis

Class: Pyrimidine metabolism. Proteins placed by automatic annotation (unreviewed entries).

Sub-pathway: dUMP from dCTP
Step 1 of 1: dCTP deaminase (dUMP-forming) (EC 3.5.4.30). Genes: dcd (BFL37_13435, A0A251YHE4)
  dCTP + 2 H2O = dUMP + NH4(+) + diphosphate [RHEA:19205]

Sub-pathway: dUMP from dCTP (dUTP route)
Step 2 of 2: dUTP diphosphatase (EC 3.6.1.23). Genes: dut (BFL37_01850, A0A251YTS7)
  dUTP + H2O = dUMP + diphosphate + H(+) [RHEA:10248]
